EMBL GEMs Borrelia afzelii HLJ01: Cysteine Metabolism
Organism: Borrelia afzelii HLJ01
4 reactions and 3 genes.
The model file names no subsystems; reactions are grouped by the subsystem or pathway that their identifiers have in BiGG, VMH, KEGG or MetaCyc, so a group may be only a fragment of its pathway.

1. Cysteine synthase  Thiosulfate, EC 2.5.1.47, 2.5.1.49, 4.2.99.8
   O-Acetyl-L-serine + Reduced thioredoxin + Thiosulfate <=> Acetate + L-Cysteine + H+ + Sulfite + Oxidized thioredoxin  (cytosol)

2. Alanyl aminopeptidase (cys-gly), EC 3.4.13.18
   Cys-Gly + H2O => L-Cysteine + Glycine  (cytosol)
   Genes: pepD

3. Sulfate adenyltransferase, EC 2.7.7.4
   ATP + GTP + H2O + Sulfate => Adenosine 5'-phosphosulfate + GDP + Phosphate + Diphosphate  (cytosol)
   Genes: tuf

4. O-acetyl-L-serine sulfhydrylase, EC 2.5.1.47
   O-Acetyl-L-serine + Thiosulfate => Acetate + S-Sulfo-L-cysteine  (cytosol)
   Genes: WP_015055413.1

Genes: pepD, tuf, WP_015055413.1